A KEGG organism pathway
Organism: Gymnogyps californianus (California condor) (Eukaryotes > Animals > Birds > Accipitriformes)
The steps and any description are KEGG's general ones. This genome's genes are matched to them by orthology.

Interactions and regulation (reference wiring, genes placed by orthology)
  3',5'-Cyclic AMP activates RAPGEF2 and PRKACB.
  RAPGEF2 activates HRAS group (HRAS, KRAS, NRAS, RRAS2, MRAS).
  HRAS group activates BRAF and RAF1.
  HRAS group is linked to MAP3K1/127027897 [MAP3K1] (relation type not given).
  RAF1 phosphorylates MAP2K1 and MAP2K2.
  MAP2K2 phosphorylates MAPK1.
  MAPK1 binds LAMTOR3.
  MAPK1 phosphorylates MAPT, STMN1, PLA2G4F group (PLA2G4F, PLA2G4A, 127016363 [PLA2G4], 127016364 [PLA2G4], 127016365 [PLA2G4], 127016377 [PLA2G4], 127016518 [PLA2G4], 127017412 [PLA2G4]), MKNK1/MKNK2, RPS6KA2 group (RPS6KA2, RPS6KA6, RPS6KA1, RPS6KA3, 127025932 [RPS6KA], 127025933 [RPS6KA], 127025934 [RPS6KA], 127025935 [RPS6KA], 127025937 [RPS6KA], 127025941 [RPS6KA], 127025955 [RPS6KA], 127025991 [RPS6KA], 127025997 [RPS6KA], 127026002 [RPS6KA], 127026004 [RPS6KA], 127026015 [RPS6KA], 127026017 [RPS6KA], 127026018 [RPS6KA], 127026020 [RPS6KA]), ELK4 and the complex of MYC + MAX.
  LAMTOR3 binds MAP2K1 and MAP2K2.
  MAP2K1 phosphorylates MAPK1.
  RPS6KA2 group phosphorylates ATF4.
  MKNK1/MKNK2 phosphorylates ATF4.
  BRAF phosphorylates MAP2K1 and MAP2K2.
  MAP3K1/127027897 [MAP3K1] phosphorylates CHUK/IKBKB, MAP2K4, MAP2K1 and MAP2K2.
  CHUK/IKBKB acts indirectly on NFKB1/NFKB2.
  MAP2K4 binds MAPK8IP3, CRKL/CRK and ARRB1.
  MAP2K4 phosphorylates MAPK10/MAPK8/MAPK9.
  MAPK8IP3 binds MAP3K1/127027897 [MAP3K1].
  MAPK10/MAPK8/MAPK9 binds MAPK8IP3 and CRKL/CRK.
  MAPK10/MAPK8/MAPK9 phosphorylates JUN/FOS and JUND.
  MAPK10/MAPK8/MAPK9 inhibits NFATC1 and NFATC3 by phosphorylation.
  PRKACB phosphorylates RAP1A/RAP1B.
  RAP1A/RAP1B activates BRAF.
  Diacylglycerol activates PRKCA/PRKCB and PRKACB.
  PRKCA/PRKCB phosphorylates HRAS group and RAF1.
  CACNA1B group (CACNA1B, CACNA1C, CACNA1D, CACNA1E, CACNA1G, CACNA1H, CACNA1I, CACNA1S, CACNA2D1, CACNA2D2, CACNA2D3, CACNA2D4, CACNB1, CACNB2, CACNB4, CACNG1, CACNG2, CACNG3, CACNG4, CACNG5) is linked to RASGRF1/RASGRF2 and RASGRP1/RASGRP3 via Calcium cation.
  RASGRP1/RASGRP3 activates HRAS group.
  RASGRF1/RASGRF2 activates HRAS group.
  EGF group (EGF, TGFA, EREG, AREG, FGF1, FGF2, FGF5, FGF20, FGF3, FGF4, FGF8, FGF16, FGF7, FGF18, FGF9, FGF17, FGF10, FGF6, FGF19, FGF23, NGF, BDNF, NTF3, INS, IGF1, IGF2, PDGFA, PDGFB, PDGFC, PDGFD, CSF1, KITLG, VEGFA, PGF, VEGFC, VEGFD, HGF, ANGPT1, ANGPT2, EFNA2, EFNA5, GDNF, NRTN, ARTN, 127028863 [FGF], 127019764 [GDNF]) activates EGFR group (EGFR, ERBB4, FGFR1, FGFR2, FGFR3, FGFR4, NGFR, NTRK1, NTRK2, INSR, IGF1R, PDGFRA, PDGFRB, CSF1R, KIT, FLT3, FLT1, FLT4, KDR, MET, TEK, EPHA2, RET, 127027121 [NTRK2], 127019484 [FLT1]).
  GNA12/GNG12 activates RASA2.
  RASA2 inhibits HRAS group.
  SOS1/SOS2 binds GRB2.
  SOS1/SOS2 activates HRAS group.
  GRB2 binds EGFR group.
  NF1 inhibits HRAS group.
  RASA1/127029121 [RASA1] inhibits HRAS group.
  PTPRR group (PTPRR, PTPN5, PTPN7, DUSP3) inhibits MAPK1 by dephosphorylation.
  DUSP1 group (DUSP1, DUSP4, DUSP8, DUSP16, DUSP5, DUSP7, DUSP6, DUSP10) inhibits MAPK1 by dephosphorylation.
  HSPA8 inhibits MAPK10/MAPK8/MAPK9.
  PPP3CA group (PPP3CA, PPP3CB, PPP3CC, PPP3R1) dephosphorylates NFATC1 and NFATC3.
  The complex of SRF + ELK4 induces expression of FOS.
  SRF binds ELK4.
  RAC1/CDC42/RAC2 activates MAP3K1/127027897 [MAP3K1] and PAK1/PAK2.
  PAK1/PAK2 phosphorylates MAP3K2/MAP3K3/127013622 [MAP3K3].
  NRK/MAP4K4 phosphorylates MAP3K1/127027897 [MAP3K1].
  MAP4K3 phosphorylates MAP3K1/127027897 [MAP3K1].
  MAP3K8 phosphorylates MAP3K14, CHUK/IKBKB, MAP2K1 and MAP2K2.
  MAP3K14 acts indirectly on NFKB1/NFKB2.
  MAP3K14 phosphorylates CHUK/IKBKB.
  PPM1A inhibits MAP2K3, MAP2K6 and MAP2K4 by dephosphorylation.
  MAP2K6 phosphorylates MAPK11/MAPK13/MAPK14.
  MAPK11/MAPK13/MAPK14 phosphorylates ATF2, ELK4, DDIT3, MAX, MEF2C/127028973 [MEF2C], MAPKAPK5, MAPKAPK2/MAPKAPK3, RPS6KA5 and CDC25B.
  RPS6KA5 phosphorylates ATF4.
  MAPKAPK2/MAPKAPK3 phosphorylates HSPB1 and ATF4.
  MAPKAPK5 phosphorylates HSPB1.
  MAP2K3 phosphorylates MAPK11/MAPK13/MAPK14.
  MAPK8IP1 binds MAPK10/MAPK8/MAPK9.
  DUSP4 group (DUSP4, DUSP8, DUSP16, DUSP5, DUSP7, DUSP10) inhibits MAPK10/MAPK8/MAPK9 and MAPK11/MAPK13/MAPK14 by dephosphorylation.
  MECOM inhibits MAPK10/MAPK8/MAPK9.
  127025338 [IL1B] activates IL1RAP/127013124 [IL1R1].
  IL1RAP/127013124 [IL1R1] activates MYD88.
  MYD88 activates IRAK4.
  IRAK4 indirectly activates TRAF6.
  TRAF6 binds TAB1.
  TAB1 activates MAP3K7.
  MAP3K7 phosphorylates MAP3K14, CHUK/IKBKB, MAP2K3, MAP2K6 and NLK.
  FASLG activates FAS.
  TGFB1/TGFB2/TGFB3 activates TGFBR2/TGFBR1/127018314 [TGFBR2].
  TNFRSF1A is linked to TRADD (relation type not given).
  TRADD activates TRAF2.
  TRADD indirectly activates CASP3.
  CASP3 activates STK4/STK3, PAK1/PAK2 and MAP3K1/127027897 [MAP3K1].
  TRAF2 activates MAP3K5, MAP3K1/127027897 [MAP3K1] and TAB1.
  MAP3K5 phosphorylates MAP2K3 and MAP2K6.
  MAP3K6 phosphorylates MAP2K3 and MAP2K6.
  AKT3/AKT1 inhibits MAP3K5 and MAP2K4 by phosphorylation.
  PTPRR group inhibits MAPK10/MAPK8/MAPK9 and MAPK11/MAPK13/MAPK14 by dephosphorylation.
  GADD45A/GADD45G activates MAP3K4.
  MAP3K4 activates MAP2K3 and MAP2K6 by phosphorylation.
  TAB2 binds TRAF6.
  TAB2 activates MAP3K7.
  TAOK3/TAOK1 activates MAP2K3 and MAP2K6 by phosphorylation.
  PPM1B inhibits MAP3K7 by dephosphorylation.

Genes
  CACNA1B (127023860): voltage-dependent N-type calcium channel subunit alpha-1B [K04849]
  CACNA1C (127013811): voltage-dependent L-type calcium channel subunit alpha-1C isoform X1 [K04850]
  CACNA1D (127021725): voltage-dependent L-type calcium channel subunit alpha-1D [K04851]
  CACNA1E (127019051): voltage-dependent R-type calcium channel subunit alpha-1E [K04852]
  CACNA1G (127024060): voltage-dependent T-type calcium channel subunit alpha-1G [K04854]
  CACNA1H (127022665): voltage-dependent T-type calcium channel subunit alpha-1H [K04855]
  CACNA1I (127013847): voltage-dependent T-type calcium channel subunit alpha-1I [K04856]
  CACNA1S (127026378): voltage-dependent L-type calcium channel subunit alpha-1S isoform X1 [K04857]
  CACNA2D1 (127014860): voltage-dependent calcium channel subunit alpha-2/delta-1 isoform X1 [K04858]
  CACNA2D2 (127021534): voltage-dependent calcium channel subunit alpha-2/delta-2 [K04859]
  CACNA2D3 (127021634): voltage-dependent calcium channel subunit alpha-2/delta-3 [K04860]
  CACNA2D4 (127020501): voltage-dependent calcium channel subunit alpha-2/delta-4 [K04861]
  CACNB1 (127026434): LOW QUALITY PROTEIN: voltage-dependent L-type calcium channel subunit beta-1 [K04862]
  CACNB2 (127013396): voltage-dependent L-type calcium channel subunit beta-2 isoform X1 [K04863]
  CACNB4 (127018265): voltage-dependent L-type calcium channel subunit beta-4 isoform X1 [K04865]
  CACNG1 (127024146): voltage-dependent calcium channel gamma-1 subunit [K04866]
  CACNG2 (127027610): voltage-dependent calcium channel gamma-2 subunit [K04867]
  CACNG3 (127022502): voltage-dependent calcium channel gamma-3 subunit [K04868]
  CACNG4 (127024143): voltage-dependent calcium channel gamma-4 subunit [K04869]
  CACNG5 (127024145): voltage-dependent calcium channel gamma-5 subunit [K04870]
  PRKACB (127019058): cAMP-dependent protein kinase catalytic subunit beta isoform X1 [K04345; EC 2.7.11.11]
  RAP1A (127026377): ras-related protein Rap-1A [K04353]
  RAP1B (127015780): ras-related protein Rap-1b [K07836]
  PRKCA (127024139): LOW QUALITY PROTEIN: protein kinase C alpha type [K02677; EC 2.7.11.13]
  PRKCB (127022394): protein kinase C beta type isoform X1 [K19662; EC 2.7.11.13]
  RASGRF1 (127020403): ras-specific guanine nucleotide-releasing factor 1 isoform X1 [K04349]
  RASGRF2 (127027137): ras-specific guanine nucleotide-releasing factor 2 [K12326]
  RASGRP1 (127017152): RAS guanyl-releasing protein 1 [K04350]
  RASGRP3 (127014499): ras guanyl-releasing protein 3 [K12362]
  RAPGEF2 (127015409): rap guanine nucleotide exchange factor 2 isoform X1 [K08018]
  GNA12 (127022239): guanine nucleotide-binding protein subunit alpha-12 isoform X1 [K04346]
  GNG12 (127018969): guanine nucleotide-binding protein G(I)/G(S)/G(O) subunit gamma-12 [K04347]
  RASA2 (127020194): ras GTPase-activating protein 2 isoform X1 [K08053]
  RASA1 (127027445): ras GTPase-activating protein 1 isoform X1 [K04352]
  127029121: ras GTPase-activating protein 1-like isoform X1 [K04352]
  NF1 (127024407): neurofibromin isoform X1 [K08052]
  EGF (127015786): pro-epidermal growth factor [K04357]
  TGFA (127025252): protransforming growth factor alpha [K08774]
  EREG (127015800): proepiregulin isoform X1 [K09784]
  AREG (127015799): LOW QUALITY PROTEIN: amphiregulin [K09782]
  FGF1 (127021988): fibroblast growth factor 1 isoform X1 [K18496]
  FGF2 (127015769): fibroblast growth factor 2 [K18497]
  FGF5 (127015893): fibroblast growth factor 5 [K04358]
  FGF20 (127015945): LOW QUALITY PROTEIN: fibroblast growth factor 20 [K04358]
  FGF3 (127017269): fibroblast growth factor 3 [K04358]
  FGF4 (127017294): fibroblast growth factor 4 [K04358]
  FGF8 (127017921): fibroblast growth factor 8 isoform X1 [K04358]
  FGF16 (127019746): fibroblast growth factor 16 [K04358]
  FGF7 (127020521): fibroblast growth factor 7 isoform X1 [K04358]
  FGF18 (127022034): fibroblast growth factor 18 [K04358]
  FGF9 (127023419): fibroblast growth factor 9 [K04358]
  FGF17 (127025386): fibroblast growth factor 17 [K04358]
  FGF10 (127027532): fibroblast growth factor 10 [K04358]
  127028863: fibroblast growth factor 10-like [K04358]
  FGF6 (127029421): fibroblast growth factor 6 [K04358]
  FGF19 (127017342): fibroblast growth factor 19 [K22603]
  FGF23 (127029574): fibroblast growth factor 23 [K22428]
  NGF (127026306): beta-nerve growth factor [K02582]
  BDNF (127016890): brain-derived neurotrophic factor [K04355]
  NTF3 (127025335): neurotrophin-3 [K04356]
  INS (127017343): insulin [K04526]
  IGF1 (127023592): insulin-like growth factor I [K05459]
  IGF2 (127016930): insulin-like growth factor II [K13769]
  PDGFA (127022335): platelet-derived growth factor subunit A isoform X1 [K04359]
  PDGFB (127029754): platelet-derived growth factor subunit B [K17386]
  PDGFC (127015740): platelet-derived growth factor C [K05450]
  PDGFD (127023694): platelet-derived growth factor D isoform X1 [K05450]
  CSF1 (127026222): macrophage colony-stimulating factor 1 isoform X1 [K05453]
  KITLG (127022954): kit ligand isoform X1 [K05461]
  VEGFA (127014802): vascular endothelial growth factor A isoform X1 [K05448]
  PGF (127016909): placenta growth factor [K16859]
  VEGFC (127015984): LOW QUALITY PROTEIN: vascular endothelial growth factor C [K05449]
  VEGFD (127020234): vascular endothelial growth factor D [K05449]
  HGF (127022227): hepatocyte growth factor [K05460]
  ANGPT1 (127013248): angiopoietin-1 [K05465]
  ANGPT2 (127014241): angiopoietin-2 isoform X1 [K05466]
  EFNA2 (127025552): ephrin-A2 [K05462]
  EFNA5 (127027117): ephrin-A5 isoform X1 [K05462]
  127019764: glial cell line-derived neurotrophic factor-like isoform X1 [K05452]
  GDNF (127027667): glial cell line-derived neurotrophic factor [K05452]
  NRTN (127025659): neurturin [K25414]
  ARTN (127019293): artemin isoform X1 [K25415]
  EGFR (127029897): epidermal growth factor receptor isoform X1 [K04361; EC 2.7.10.1]
  ERBB4 (127018190): receptor tyrosine-protein kinase erbB-4 isoform X1 [K05085; EC 2.7.10.1]
  FGFR1 (127025218): fibroblast growth factor receptor 1 isoform X1 [K04362; EC 2.7.10.1]
  FGFR2 (127017543): fibroblast growth factor receptor 2 isoform X1 [K05093; EC 2.7.10.1]
  FGFR3 (127015502): fibroblast growth factor receptor 3 [K05094; EC 2.7.10.1]
  FGFR4 (127021795): fibroblast growth factor receptor 4 isoform X1 [K05095; EC 2.7.10.1]
  NGFR (127026568): tumor necrosis factor receptor superfamily member 16 [K02583]
  NTRK1 (127026894): high affinity nerve growth factor receptor [K03176; EC 2.7.10.1]
  127027121: BDNF/NT-3 growth factors receptor-like isoform X1 [K04360; EC 2.7.10.1]
  NTRK2 (127027278): BDNF/NT-3 growth factors receptor [K04360; EC 2.7.10.1]
  INSR (127025531): insulin receptor [K04527; EC 2.7.10.1]
  IGF1R (127020876): insulin-like growth factor 1 receptor isoform X1 [K05087; EC 2.7.10.1]
  PDGFRA (127015473): platelet-derived growth factor receptor alpha [K04363; EC 2.7.10.1]
  PDGFRB (127021839): platelet-derived growth factor receptor beta [K05089; EC 2.7.10.1]
  CSF1R (127022114): macrophage colony-stimulating factor 1 receptor [K05090; EC 2.7.10.1]
  KIT (127016029): mast/stem cell growth factor receptor Kit [K05091; EC 2.7.10.1]
  FLT3 (127024685): receptor-type tyrosine-protein kinase FLT3 [K05092; EC 2.7.10.1]
  FLT1 (127015031): vascular endothelial growth factor receptor 1 isoform X1 [K05096; EC 2.7.10.1]
  127019484: vascular endothelial growth factor receptor kdr-like [K05096; EC 2.7.10.1]
  FLT4 (127021875): vascular endothelial growth factor receptor 3 isoform X1 [K05097; EC 2.7.10.1]
  KDR (127015909): vascular endothelial growth factor receptor 2 [K05098; EC 2.7.10.1]
  MET (127015665): hepatocyte growth factor receptor [K05099; EC 2.7.10.1]
  TEK (127027523): angiopoietin-1 receptor [K05121; EC 2.7.10.1]
  EPHA2 (127024879): LOW QUALITY PROTEIN: ephrin type-A receptor 2 [K05103; EC 2.7.10.1]
  RET (127017854): proto-oncogene tyrosine-protein kinase receptor Ret [K05126; EC 2.7.10.1]
  GRB2 (127024217): growth factor receptor-bound protein 2 [K04364]
  SOS1 (127014152): son of sevenless homolog 1 isoform X1 [K03099]
  SOS2 (127016829): son of sevenless homolog 2 isoform X1 [K03099]
  HRAS (127016479): GTPase HRas [K02833]
  KRAS (127028489): GTPase KRas isoform X1 [K07827]
  NRAS (127026157): GTPase NRas [K07828]
  RRAS2 (127016572): ras-related protein R-Ras2 [K07830]
  MRAS (127018403): ras-related protein M-Ras [K07831]
  BRAF (127014379): serine/threonine-protein kinase B-raf isoform X1 [K04365; EC 2.7.11.1]
  RAF1 (127021590): RAF proto-oncogene serine/threonine-protein kinase isoform X1 [K04366; EC 2.7.11.1]
  MAP2K1 (127020580): dual specificity mitogen-activated protein kinase kinase 1 [K04368; EC 2.7.12.2]
  MAP2K2 (127025478): dual specificity mitogen-activated protein kinase kinase 2 [K04369; EC 2.7.12.2]
  LAMTOR3 (127015443): ragulator complex protein LAMTOR3 [K04370]
  MAPK1 (127022713): mitogen-activated protein kinase 1 [K04371; EC 2.7.11.24]
  MKNK1 (127019215): MAP kinase-interacting serine/threonine-protein kinase 1 isoform X1 [K04372; EC 2.7.11.1]
  MKNK2 (127025420): MAP kinase-interacting serine/threonine-protein kinase 2 isoform X1 [K04372; EC 2.7.11.1]
  RPS6KA2 (127014138): ribosomal protein S6 kinase alpha-2 [K04373; EC 2.7.11.1]
  RPS6KA6 (127019496): ribosomal protein S6 kinase alpha-6 [K04373; EC 2.7.11.1]
  RPS6KA1 (127025060): ribosomal protein S6 kinase alpha-1 isoform X1 [K04373; EC 2.7.11.1]
  127025932: LOW QUALITY PROTEIN: ribosomal protein S6 kinase alpha-3-like [K04373; EC 2.7.11.1]
  127025933: ribosomal protein S6 kinase alpha-3-like [K04373; EC 2.7.11.1]
  127025934: LOW QUALITY PROTEIN: ribosomal protein S6 kinase alpha-3-like [K04373; EC 2.7.11.1]
  127025935: ribosomal protein S6 kinase alpha-3-like [K04373; EC 2.7.11.1]
  127025937: LOW QUALITY PROTEIN: ribosomal protein S6 kinase alpha-3-like [K04373; EC 2.7.11.1]
  127025941: LOW QUALITY PROTEIN: ribosomal protein S6 kinase alpha-3-like [K04373; EC 2.7.11.1]
  127025955: LOW QUALITY PROTEIN: ribosomal protein S6 kinase alpha-3-like [K04373; EC 2.7.11.1]
  127025991: LOW QUALITY PROTEIN: ribosomal protein S6 kinase alpha-3-like [K04373; EC 2.7.11.1]
  127025997: LOW QUALITY PROTEIN: ribosomal protein S6 kinase alpha-3-like [K04373; EC 2.7.11.1]
  127026002: LOW QUALITY PROTEIN: ribosomal protein S6 kinase alpha-3-like [K04373; EC 2.7.11.1]
  127026004: LOW QUALITY PROTEIN: ribosomal protein S6 kinase alpha-3-like [K04373; EC 2.7.11.1]
  127026015: LOW QUALITY PROTEIN: ribosomal protein S6 kinase alpha-3-like [K04373; EC 2.7.11.1]
  127026017: ribosomal protein S6 kinase alpha-3-like [K04373; EC 2.7.11.1]
  127026018: ribosomal protein S6 kinase alpha-3-like [K04373; EC 2.7.11.1]
  127026020: LOW QUALITY PROTEIN: ribosomal protein S6 kinase alpha-3-like [K04373; EC 2.7.11.1]
  RPS6KA3 (127029722): ribosomal protein S6 kinase alpha-3 isoform X1 [K04373; EC 2.7.11.1]
  ATF4 (127028956): cyclic AMP-dependent transcription factor ATF-4 [K04374]
  ELK4 (127026230): ETS domain-containing protein Elk-4 [K04376]
  MYC (127013024): myc proto-oncogene protein [K04377]
  MAX (127017393): protein max isoform X1 [K04453]
  SRF (127014933): serum response factor isoform X1 [K04378]
  FOS (127017203): protein c-Fos [K04379]
  MAPT (127026480): microtubule-associated protein tau isoform X1 [K04380]
  STMN1 (127025033): stathmin [K04381]
  127016363: cytosolic phospholipase A2 epsilon-like [K16342; EC 3.1.1.4]
  127016364: cytosolic phospholipase A2 epsilon-like [K16342; EC 3.1.1.4]
  127016365: cytosolic phospholipase A2 epsilon-like [K16342; EC 3.1.1.4]
  127016377: cytosolic phospholipase A2 beta-like [K16342; EC 3.1.1.4]
  127016518: cytosolic phospholipase A2 epsilon-like [K16342; EC 3.1.1.4]
  PLA2G4F (127016789): cytosolic phospholipase A2 zeta [K16342; EC 3.1.1.4]
  127017412: cytosolic phospholipase A2 epsilon-like [K16342; EC 3.1.1.4]
  PLA2G4A (127019327): cytosolic phospholipase A2 [K16342; EC 3.1.1.4]
  PTPRR (127021675): receptor-type tyrosine-protein phosphatase R [K04458; EC 3.1.3.48]
  PTPN5 (127017179): tyrosine-protein phosphatase non-receptor type 5 isoform X1 [K18018; EC 3.1.3.48]
  PTPN7 (127026288): tyrosine-protein phosphatase non-receptor type 7 [K18019; EC 3.1.3.48]
  DUSP3 (127026446): dual specificity protein phosphatase 3 [K17614; EC 3.1.3.16, 3.1.3.48]
  DUSP1 (127022068): dual specificity protein phosphatase 1 isoform X1 [K21278; EC 3.1.3.16, 3.1.3.48]
  DUSP4 (127016316): dual specificity protein phosphatase 4 [K04459; EC 3.1.3.16, 3.1.3.48]
  DUSP8 (127016879): LOW QUALITY PROTEIN: dual specificity protein phosphatase 8 [K04459; EC 3.1.3.16, 3.1.3.48]
  DUSP16 (127017091): dual specificity protein phosphatase 16 [K04459; EC 3.1.3.16, 3.1.3.48]
  DUSP5 (127017711): dual specificity protein phosphatase 5 [K04459; EC 3.1.3.16, 3.1.3.48]
  DUSP7 (127021473): dual specificity protein phosphatase 7 isoform X1 [K04459; EC 3.1.3.16, 3.1.3.48]
  DUSP6 (127018011): dual specificity protein phosphatase 6 isoform X1 [K21946; EC 3.1.3.16, 3.1.3.48]
  DUSP10 (127014780): dual specificity protein phosphatase 10 [K20216; EC 3.1.3.16, 3.1.3.48]
  PPP3CA (127015470): protein phosphatase 3 catalytic subunit alpha isoform X1 [K04348; EC 3.1.3.16]
  PPP3CB (127018001): serine/threonine-protein phosphatase 2B catalytic subunit beta isoform isoform X1 [K04348; EC 3.1.3.16]
  PPP3CC (127025276): serine/threonine-protein phosphatase 2B catalytic subunit gamma isoform [K04348; EC 3.1.3.16]
  PPP3R1 (127014414): calcineurin subunit B type 1 isoform X1 [K06268]
  127025338: interleukin-1 beta-like [K04519]
  TGFB1 (127028058): transforming growth factor beta-1 proprotein [K13375]
  TGFB2 (127014818): transforming growth factor beta-2 proprotein isoform X1 [K13376]
  TGFB3 (127017011): LOW QUALITY PROTEIN: transforming growth factor beta-3 proprotein [K13377]
  TNFRSF1A (127019183): tumor necrosis factor receptor superfamily member 1A isoform X1 [K03158]
  127013124: interleukin-1 receptor type 1-like [K04386]
  IL1RAP (127020238): interleukin-1 receptor accessory protein [K04723]
  TGFBR1 (127029943): TGF-beta receptor type-1 isoform X1 [K04674; EC 2.7.11.30]
  TGFBR2 (127012761): TGF-beta receptor type-2 [K04388; EC 2.7.11.30]
  127018314: TGF-beta receptor type-2-like [K04388; EC 2.7.11.30]
  FASLG (127019368): tumor necrosis factor ligand superfamily member 6 [K04389]
  FAS (127017876): tumor necrosis factor receptor superfamily member 6 [K04390]
  RAC1 (127022202): ras-related C3 botulinum toxin substrate 1 isoform X1 [K04392]
  RAC2 (127014973): ras-related C3 botulinum toxin substrate 2 [K07860]
  CDC42 (127024674): cell division control protein 42 homolog isoform X1 [K04393]
  TRADD (127021183): tumor necrosis factor receptor type 1-associated DEATH domain protein [K03171]
  CASP3 (127015618): caspase-3 [K02187; EC 3.4.22.56]
  TRAF2 (127023695): TNF receptor-associated factor 2 [K03173; EC 2.3.2.27]
  MYD88 (127012707): myeloid differentiation primary response protein MyD88 [K04729]
  IRAK4 (127020686): interleukin-1 receptor-associated kinase 4 [K04733; EC 2.7.11.1]
  TRAF6 (127017259): TNF receptor-associated factor 6 isoform X1 [K03175; EC 2.3.2.27]
  GADD45A (127019180): growth arrest and DNA damage-inducible protein GADD45 alpha [K04402]
  GADD45G (127027416): growth arrest and DNA damage-inducible protein GADD45 gamma isoform X1 [K04402]
  TAB1 (127029449): TGF-beta-activated kinase 1 and MAP3K7-binding protein 1 isoform X1 [K04403]
  TAB2 (127014098): TGF-beta-activated kinase 1 and MAP3K7-binding protein 2 isoform X1 [K04404]
  MAP4K3 (127014090): mitogen-activated protein kinase kinase kinase kinase 3 isoform X1 [K04406; EC 2.7.11.1]
  NRK (127019832): nik-related protein kinase [K04407; EC 2.7.11.1]
  MAP4K4 (127029764): mitogen-activated protein kinase kinase kinase kinase 4 isoform X1 [K04407; EC 2.7.11.1]
  PAK1 (127014044): serine/threonine-protein kinase PAK 1 [K04409; EC 2.7.11.1]
  PAK2 (127020298): LOW QUALITY PROTEIN: serine/threonine-protein kinase PAK 2 [K04410; EC 2.7.11.1]
  STK4 (127023236): serine/threonine-protein kinase 4 [K04411]
  STK3 (127012625): serine/threonine-protein kinase 3 isoform X1 [K04412]
  MAP3K8 (127013069): mitogen-activated protein kinase kinase kinase 8 isoform X1 [K04415; EC 2.7.11.25]
  MAP3K1 (127027572): mitogen-activated protein kinase kinase kinase 1 isoform X1 [K04416; EC 2.7.11.25]
  127027897: mitogen-activated protein kinase kinase kinase 1-like [K04416; EC 2.7.11.25]
  MAP3K2 (127018205): mitogen-activated protein kinase kinase kinase 2 isoform X1 [K04420; EC 2.7.11.25]
  127013622: mitogen-activated protein kinase kinase kinase 3-like isoform X1 [K04421; EC 2.7.11.25]
  MAP3K3 (127026479): mitogen-activated protein kinase kinase kinase 3 isoform X1 [K04421; EC 2.7.11.25]
  MAP3K9 (127016522): mitogen-activated protein kinase kinase kinase 9 [K04417; EC 2.7.11.25]
  MAP3K21 (127014717): LOW QUALITY PROTEIN: mitogen-activated protein kinase kinase kinase 21 [K17534; EC 2.7.11.25]
  MAP3K13 (127020068): mitogen-activated protein kinase kinase kinase 13 isoform X1 [K04422; EC 2.7.11.25]
  MAP3K20 (127018173): LOW QUALITY PROTEIN: mitogen-activated protein kinase kinase kinase 20 [K04424; EC 2.7.11.25]
  MAP3K6 (127024957): LOW QUALITY PROTEIN: mitogen-activated protein kinase kinase kinase 6 [K04425; EC 2.7.11.25]
  MAP3K5 (127014170): LOW QUALITY PROTEIN: mitogen-activated protein kinase kinase kinase 5 [K04426; EC 2.7.11.25]
  MAP3K7 (127014135): mitogen-activated protein kinase kinase kinase 7 isoform X1 [K04427; EC 2.7.11.25]
  MAP3K4 (127014121): mitogen-activated protein kinase kinase kinase 4 [K04428; EC 2.7.11.25]
  TAOK3 (127022696): serine/threonine-protein kinase TAO3 isoform X1 [K04429; EC 2.7.11.1]
  TAOK1 (127024291): serine/threonine-protein kinase TAO1 isoform X1 [K04429; EC 2.7.11.1]
  MAP2K4 (127023978): dual specificity mitogen-activated protein kinase kinase 4 isoform X1 [K04430; EC 2.7.12.2]
  MAP2K3 (127022624): dual specificity mitogen-activated protein kinase kinase 3 isoform X1 [K04432; EC 2.7.12.2]
  MAP2K6 (127023976): dual specificity mitogen-activated protein kinase kinase 6 [K04433; EC 2.7.12.2]
  MAPK8IP1 (127016621): C-Jun-amino-terminal kinase-interacting protein 1 isoform X1 [K04434]
  MAPK8IP3 (127022218): C-Jun-amino-terminal kinase-interacting protein 3 isoform X1 [K04436]
  CRKL (127022833): crk-like protein isoform X1 [K04438]
  CRK (127024339): adapter molecule crk isoform X1 [K04438]
  ARRB1 (127026456): beta-arrestin-1 [K04439]
  MAPK10 (127015438): mitogen-activated protein kinase 10 isoform X1 [K04440; EC 2.7.11.24]
  MAPK8 (127017578): mitogen-activated protein kinase 8 isoform X1 [K04440; EC 2.7.11.24]
  MAPK9 (127022185): mitogen-activated protein kinase 9 isoform X1 [K04440; EC 2.7.11.24]
  MAPK11 (127022393): mitogen-activated protein kinase 11 isoform X1 [K04441; EC 2.7.11.24]
  MAPK13 (127026124): mitogen-activated protein kinase 13 isoform X1 [K04441; EC 2.7.11.24]
  MAPK14 (127026219): mitogen-activated protein kinase 14 isoform X1 [K04441; EC 2.7.11.24]
  MAPKAPK5 (127022746): MAP kinase-activated protein kinase 5 isoform X1 [K04442; EC 2.7.11.1]
  MAPKAPK2 (127026329): MAP kinase-activated protein kinase 2 isoform X1 [K04443; EC 2.7.11.1]
  MAPKAPK3 (127021398): MAP kinase-activated protein kinase 3 [K04444; EC 2.7.11.1]
  RPS6KA5 (127016459): ribosomal protein S6 kinase alpha-5 isoform X1 [K04445; EC 2.7.11.1]
  CDC25B (127028859): M-phase inducer phosphatase 2 [K05866; EC 3.1.3.48]
  NFATC1 (127013295): nuclear factor of activated T-cells, cytoplasmic 1 [K04446]
  NFATC3 (127021349): nuclear factor of activated T-cells, cytoplasmic 3 isoform X1 [K17333]
  JUN (127019308): transcription factor Jun [K04448]
  JUND (127025632): transcription factor JunD [K04449]
  ATF2 (127018309): cyclic AMP-dependent transcription factor ATF-2 isoform X1 [K04450]
  DDIT3 (127028534): DNA damage-inducible transcript 3 protein [K04452]
  MEF2C (127027086): myocyte-specific enhancer factor 2C isoform X1 [K04454]
  127028973: myocyte-specific enhancer factor 2C-like [K04454]
  HSPB1 (127024384): heat shock protein beta-1 [K04455]
  AKT3 (127014696): RAC-gamma serine/threonine-protein kinase [K04456; EC 2.7.11.1]
  AKT1 (127016681): RAC-alpha serine/threonine-protein kinase isoform X1 [K04456; EC 2.7.11.1]
  PPM1A (127017413): protein phosphatase 1A [K04457; EC 3.1.3.16]
  PPM1B (127015061): protein phosphatase 1B isoform X1 [K04461; EC 3.1.3.16]
  HSPA8 (127025779): heat shock cognate 71 kDa protein isoform X1 [K03283]
  MECOM (127020044): histone-lysine N-methyltransferase MECOM isoform X1 [K04462; EC 2.1.1.367]
  MAP2K5 (127020448): dual specificity mitogen-activated protein kinase kinase 5 isoform X1 [K04463; EC 2.7.12.2]
  MAP3K14 (127026455): mitogen-activated protein kinase kinase kinase 14 [K04466; EC 2.7.11.25]
  CHUK (127017902): inhibitor of nuclear factor kappa-B kinase subunit alpha [K04467; EC 2.7.11.10]
  IKBKB (127025388): inhibitor of nuclear factor kappa-B kinase subunit beta isoform X1 [K07209; EC 2.7.11.10]
  NLK (127024618): serine/threonine-protein kinase NLK [K04468; EC 2.7.11.24]
  NFKB1 (127015466): LOW QUALITY PROTEIN: nuclear factor NF-kappa-B p105 subunit [K02580]
  NFKB2 (127017533): nuclear factor NF-kappa-B p100 subunit [K04469]

Compounds on the reference map, across all species
Calcium cation; Diacylglycerol; Lipopolysaccharide; 3',5'-Cyclic AMP; D-myo-Inositol 1,4,5-trisphosphate

Name of this pathway: MAPK signaling pathway - Gymnogyps californianus (California condor)
KEGG pathway gcl04010
Class: Environmental Information Processing > Signal transduction

The mitogen-activated protein kinase (MAPK) cascade is a highly conserved module that is involved in various cellular functions, including cell proliferation, differentiation and migration. Mammals express at least four distinctly regulated groups of MAPKs, extracellular signal-related kinases (ERK)-1/2, Jun amino-terminal kinases (JNK1/2/3), p38 proteins (p38alpha/beta/gamma/delta) and ERK5, that are activated by specific MAPKKs: MEK1/2 for ERK1/2, MKK3/6 for the p38, MKK4/7 (JNKK1/2) for the JNKs, and MEK5 for ERK5. Each MAPKK, however, can be activated by more than one MAPKKK, increasing the complexity and diversity of MAPK signalling. Presumably each MAPKKK confers responsiveness to distinct stimuli. For example, activation of ERK1/2 by growth factors depends on the MAPKKK c-Raf, but other MAPKKKs may activate ERK1/2 in response to pro-inflammatory stimuli.

Diseases
  Short-rib thoracic dysplasia (H02157)

Related pathways
  Phosphatidylinositol signaling system; Cell cycle; p53 signaling pathway; Apoptosis; Wnt signaling pathway
